A KEGG organism pathway
Organism: Glaesserella sp. 15-184 (Prokaryotes > Bacteria > other Gammaproteobacteria > Glaesserella)
Projected from a reference pathway through KEGG orthologs, so not all of it need apply to this organism.
Only part of this genome's gene assignments is listed here.

[Reactions]
* 2-Oxo-3-hydroxy-4-phosphobutanoate <=> O-Phospho-4-hydroxy-L-threonine. O-Phospho-4-hydroxy-L-threonine + 2-Oxoglutarate <=> 2-Oxo-3-hydroxy-4-phosphobutanoate + L-Glutamate (R05085, EC 2.6.1.52). Catalysed by phosphoserine aminotransferase: CJD39_04005.
* Pyridoxine phosphate => Pyridoxal phosphate. Pyridoxine phosphate + Oxygen <=> Hydrogen peroxide + Pyridoxal phosphate (R00278, EC 1.4.3.5). Catalysed by pyridoxamine 5'-phosphate oxidase: pdxH (CJD39_09220).
* O-Phospho-4-hydroxy-L-threonine => 4-Hydroxy-L-threonine. O-Phospho-4-hydroxy-L-threonine + H2O <=> 4-Hydroxy-L-threonine + Orthophosphate (R05086, EC 4.2.3.1). Catalysed by threonine synthase: CJD39_08150.
* Pyridoxal => Pyridoxal phosphate. ATP + Pyridoxal <=> ADP + Pyridoxal phosphate (R00174, EC 2.7.1.35). Catalysed by pyridoxine kinase: CJD39_08600.
* Pyridoxine <=> Pyridoxal. Pyridoxine + Oxygen <=> Pyridoxal + Hydrogen peroxide (R01711, EC 1.4.3.5). Catalysed by pyridoxamine 5'-phosphate oxidase: pdxH.
* Pyridoxine => Pyridoxine phosphate. ATP + Pyridoxine <=> ADP + Pyridoxine phosphate (R01909, EC 2.7.1.35). Catalysed by pyridoxine kinase: CJD39_08600.
* Pyridoxamine phosphate => Pyridoxal phosphate. Pyridoxamine phosphate + H2O + Oxygen <=> Pyridoxal phosphate + Ammonia + Hydrogen peroxide (R00277, EC 1.4.3.5). Catalysed by pyridoxamine 5'-phosphate oxidase: pdxH.
* Pyridoxamine <=> Pyridoxal. Pyridoxamine + H2O + Oxygen <=> Pyridoxal + Ammonia + Hydrogen peroxide (R01710, EC 1.4.3.5). Catalysed by pyridoxamine 5'-phosphate oxidase: pdxH.
* Pyridoxamine => Pyridoxamine phosphate. ATP + Pyridoxamine <=> ADP + Pyridoxamine phosphate (R02493, EC 2.7.1.35). Catalysed by pyridoxine kinase: CJD39_08600.

This pathway is Vitamin B6 metabolism - Glaesserella sp. 15-184.
KEGG pathway gle00750
Class: Metabolism > Metabolism of cofactors and vitamins
